Serine biosynthesis in Thermosulfurimonas marina SU872

Genome GCF_012317585.1 (Thermodesulfobacteriota); 2 of 4 orthologous groups present.

- SerA, Phosphoglycerate dehydrogenase (COG0111; EC 1.1.1.95): FVE67_RS00760 (WP_168718770.1, 526 aa)
- GlyA, Glycine/serine hydroxymethyltransferase (COG0112; EC 2.1.2.1): FVE67_RS06570 (WP_168719830.1, 416 aa)
Not found in this genome: SerC (COG1932), SerB (COG0560)
